Organism: Nocardioides currus. Proteins placed by automatic annotation (unreviewed entries).

Sub-pathway: glycine from L-serine
Step 1 of 1: glycine hydroxymethyltransferase (EC 2.1.2.1). Genes: glyA (C7S10_20660, A0A2R7YRZ1)
  (6R)-5,10-methylene-5,6,7,8-tetrahydrofolate + glycine + H2O = (6S)-5,6,7,8-tetrahydrofolate + L-serine [RHEA:15481]

Pathway: glycine biosynthesis (amino-acid biosynthesis) in Nocardioides currus.
